AGORA2 Lactobacillus salivarius ERR2221301, a genome-scale metabolic model of Lactobacillus salivarius ERR2221301: subsystems with one or two reactions
Reactions are grouped by the subsystem they have in other AGORA2 strains.

- 4-nitrophenyl phosphate(2-) + H2O → H+ + phosphate + 4-Hydroxynitrobenzene, p-Nitrophenol in the cytoplasm. 4-Nitrophenyl phosphate phosphohydrolase (EC 3.1.3.1, 3.1.3.2, 3.1.3.41), encoded by ERR2221301.contigs.RAST.CDS.316.
- Benzamide + H2O → benzoate + Ammonium in the cytoplasm. Acylamide aminohydrolase (EC 3.5.1.4), encoded by ERR2221301.contigs.RAST.CDS.336.
Subsystem: Aminobenzoate degradation

- L-arabinitol + NADP+ ⇌ L-arabinose + H+ + NADPH in the cytoplasm. L-arabinitol:NADP oxidoreductase (EC 1.1.1.21), encoded by ERR2221301.contigs.RAST.CDS.245 or ERR2221301.contigs.RAST.CDS.1807 or ERR2221301.contigs.RAST.CDS.641 or ERR2221301.contigs.RAST.CDS.1262.
- ATP + L-xylulose ⇌ ADP + H+ + L-Xylulose 1-phosphate in the cytoplasm. Rhamnulokinase (EC 2.7.1.5), encoded by ERR2221301.contigs.RAST.CDS.654.
Subsystem: Pentose and glucuronate interconversions

- acyl carrier protein + Acetyl-CoA ⇌ Acetyl-ACP + CoA in the cytoplasm. Acetyl Coenzyme A Acp Transacylase (EC 2.3.1.38), encoded by (ERR2221301.contigs.RAST.CDS.1510 or ERR2221301.contigs.RAST.CDS.1486) and ERR2221301.contigs.RAST.CDS.1482.
- acyl carrier protein + Malonyl-CoA ⇌ CoA + Malonyl-[acyl-carrier protein] in the cytoplasm. Malonyl Coenzyme A-Acp Transacylase (EC 2.3.1.85), encoded by ERR2221301.contigs.RAST.CDS.1484.
Subsystem: Fatty acid oxidation

- Holocarboxylase (biotin covalent bound to Lys residue of apoC) + ATP + Bicarbonate → ADP + Carboxybiotin-carboxyl-carrier protein + H+ + phosphate in the cytoplasm. biotin-carboxyl-carrier-protein:carbon-dioxide ligase (ADP-forming), encoded by ERR2221301.contigs.RAST.CDS.1481 and ERR2221301.contigs.RAST.CDS.250 and ERR2221301.contigs.RAST.CDS.1479 and unknown gene.
Subsystem: Biotin metabolism

- 2-Carboxy-2,5-dihydro-5-oxofuran-2-acetate + H+ → 5-Oxo-4,5-dihydrofuran-2-acetate + CO2 in the cytoplasm. 4-carboxymuconolactone decarboxylase (EC 4.1.1.44), encoded by ERR2221301.contigs.RAST.CDS.579.
Subsystem: Benzoate degradation

- dTTP + D-Glucose 1-phosphate + H+ → dTDP-glucose(2-) + Diphosphate in the cytoplasm. Glucose-1-Phosphate Thymidylyltransferase (EC 2.7.7.24), encoded by ERR2221301.contigs.RAST.CDS.789.
- dTDP-glucose(2-) → dTDP-4-dehydro-6-deoxy-alpha-D-glucose(2-) + H2O in the cytoplasm. DTDPglucose 4, 6-Dehydratase (EC 4.2.1.46), encoded by ERR2221301.contigs.RAST.CDS.791.
Subsystem: Nucleotide sugar metabolism

- L-Glutamyl-tRNA(Glu) + H+ + NADPH → L-Glutamate 1-semialdehyde + NADP+ + tRNA (Glu) in the cytoplasm. glutamyl-tRNA reductase (EC 1.2.1.70), no gene assigned.
- ATP + L-glutamate + tRNA (Glu) → AMP + L-Glutamyl-tRNA(Glu) + Diphosphate in the cytoplasm. Glutamyl-tRNA synthetase (EC 6.1.1.17), encoded by ERR2221301.contigs.RAST.CDS.1519.
Subsystem: tRNA Charging

- CO2 + H2O ⇌ H+ + Bicarbonate in the cytoplasm. Carboxylic Acid Dissociation (EC 4.2.1.1), no gene assigned.
Subsystem: Miscellaneous

- H2O + Indole-3-acetamide → indole-3-acetate + Ammonium in the cytoplasm. iad[c] amidohydrolase (EC 3.5.1.4), encoded by ERR2221301.contigs.RAST.CDS.336.
Subsystem: Histidine metabolism

- H2O + Diphosphate → H+ + 2 phosphate in the cytoplasm. Inorganic Diphosphatase (EC 3.6.1.1), encoded by ERR2221301.contigs.RAST.CDS.1860.
Subsystem: Oxidative phosphorylation

- ATP + Lipoate ⇌ lipoyl-AMP(1-) + Diphosphate in the cytoplasm. RE1944 (EC 2.3.1.65), encoded by ERR2221301.contigs.RAST.CDS.529.
Subsystem: Lipoate metabolism

- Hydrogen peroxide + Reduced thioredoxin → 2 H2O + Oxidized thioredoxin in the cytoplasm. hydrogen peroxide reductase (thioredoxin) (EC 1.11.1.7), encoded by ERR2221301.contigs.RAST.CDS.1647 or ERR2221301.contigs.RAST.CDS.1039.
Subsystem: ROS detoxification

- H2O + Peptide-L-methionine + Oxidized thioredoxin ⇌ Peptide-L-methionine (R)-S-oxide + Reduced thioredoxin in the cytoplasm. Peptide-methionine thioredoxin-disulfide S-oxidoreductase, encoded by ERR2221301.contigs.RAST.CDS.717.
Subsystem: Others

- H+ + NADPH + Oxidized thioredoxin ⇌ NADP+ + Reduced thioredoxin in the cytoplasm. Thioredoxin reductase (EC 1.8.1.9), encoded by ERR2221301.contigs.RAST.CDS.1314 or ERR2221301.contigs.RAST.CDS.94.
Subsystem: Sulfur metabolism

- 2-Oxoglutarate + L-tyrosine ⇌ 3-(4-hydroxyphenyl)pyruvate + L-glutamate in the cytoplasm. Tyrosine Transaminase (EC 2.6.1.1, 2.6.1.5, 2.6.1.57, 2.6.1.9), encoded by ERR2221301.contigs.RAST.CDS.1013 or ERR2221301.contigs.RAST.CDS.1785 or ERR2221301.contigs.RAST.CDS.1189 or ERR2221301.contigs.RAST.CDS.1195.
Subsystem: Tyrosine metabolism

- ATP + D-glycerate → 3-Phospho-D-glycerate + ADP + H+ in the cytoplasm. ATP:(R)-Glycerate 3-Phosphotransferase Ec:2.7.1.31, encoded by ERR2221301.contigs.RAST.CDS.1288.
Subsystem: Unassigned